Biotin biosynthesis in Echidnella lutea

Class: Cofactor biosynthesis. Proteins placed by automatic annotation (unreviewed entries).

Sub-pathway: 7,8-diaminononanoate from 8-amino-7-oxononanoate (SAM route)
Step 1 of 1: adenosylmethionine--8-amino-7-oxononanoate transaminase (EC 2.6.1.62). Genes: bioA (SAMN05421640_0472, A0A239F5S7)
  (8S)-8-amino-7-oxononanoate + S-adenosyl-L-methionine = S-adenosyl-4-methylsulfanyl-2-oxobutanoate + (7R,8S)-7,8-diammoniononanoate [RHEA:16861]

Sub-pathway: biotin from 7,8-diaminononanoate
Step 1 of 2: dethiobiotin synthase (EC 6.3.3.3). Genes: bioD (SAMN05421640_0475, A0A239F4T3)
  (7R,8S)-7,8-diammoniononanoate + CO2 + ATP = (4R,5S)-dethiobiotin + ADP + phosphate + 3 H(+) [RHEA:15805]
Step 2 of 2: biotin synthase (EC 2.8.1.6). Genes: bioB (SAMN05421640_0478, A0A239F3I3)
  (4R,5S)-dethiobiotin + (sulfur carrier)-SH + 2 reduced [2Fe-2S]-[ferredoxin] + 2 S-adenosyl-L-methionine = (sulfur carrier)-H + biotin + 2 5'-deoxyadenosine + 2 L-methionine + 2 oxidized [2Fe-2S]-[ferredoxin] [RHEA:22060]
